Organism: Amphibacillus xylanus NBRC 15112, genome GCF_000307165.1 (Bacilli); 8 of 12 orthologous groups of one pathway present.

- ribA, GTP cyclohydrolase II (COG0807; EC 3.5.4.25): AXY_RS04535 (WP_015009610.1, 393 aa)
  GTP + 4 H2O = 2,5-diamino-6-hydroxy-4-(5-phosphoribosylamino)-pyrimidine + formate + 2 phosphate + 3 H(+)
- RibD1, Diaminohydroxyphosphoribosylaminopyrimidine deaminase (COG0117; EC 3.5.4.26): AXY_RS04545 (WP_015009612.1, 350 aa)
  2,5-diamino-6-hydroxy-4-(5-phosphoribosylamino)-pyrimidine + H2O + H(+) = 5-amino-6-(5-phospho-D-ribosylamino)uracil + NH4(+)
- RibD2, 5-amino-6-(5-phosphoribosylamino)uracil reductase (COG1985; EC 1.1.1.193): AXY_RS04545 (WP_015009612.1, 350 aa)
  5-amino-6-(5-phospho-D-ribitylamino)uracil + NADP(+) = 5-amino-6-(5-phospho-D-ribosylamino)uracil + NADPH + H(+)
- RibB, 3,4-dihydroxy-2-butanone 4-phosphate synthase (COG0108; EC 4.1.99.12): AXY_RS04535 (WP_015009610.1, 393 aa)
  D-ribulose 5-phosphate = (2S)-2-hydroxy-3-oxobutyl phosphate + formate + H(+)
- RibE, 6,7-dimethyl-8-ribityllumazine synthase (COG0054; EC 2.5.1.78): AXY_RS04530 (WP_015009609.1, 153 aa)
  (2S)-2-hydroxy-3-oxobutyl phosphate + 5-amino-6-(D-ribitylamino)uracil = 6,7-dimethyl-8-(1-D-ribityl)lumazine + phosphate + 2 H2O + H(+)
- RibC, Riboflavin synthase (COG0307; EC 2.5.1.9): AXY_RS04540 (WP_015009611.1, 206 aa)
  2 6,7-dimethyl-8-(1-D-ribityl)lumazine + H(+) = 5-amino-6-(D-ribitylamino)uracil + riboflavin
- RibF1, FAD synthase (COG0196; EC 2.7.7.2): AXY_RS07435 (WP_015010185.1, 310 aa)
  FMN + ATP + H(+) = FAD + diphosphate
- RibL, FAD synthase (COG0615; EC 2.7.7.2): AXY_RS10260 (WP_015010746.1, 132 aa)
  FMN + ATP + H(+) = FAD + diphosphate
Not found in this genome: gch3 (COG2429), ArfB (COG1402), RibCA (COG1731), RifK (COG1339)

Pathway or system: Riboflavin/FAD biosynthesis.
